Thiamine biosynthesis in Fimbriimonas ginsengisoli Gsoil 348 GSoil 348

Genome GCF_000724625.1 (Other_Bacteria); 2 of 11 orthologous groups present.

- ThiH, 2-iminoacetate synthase ThiH (COG1060; EC 4.1.99.19): OP10G_RS02400 (WP_025227481.1, 389 aa), OP10G_RS17395 (WP_025229165.1, 361 aa)
  L-tyrosine + S-adenosyl-L-methionine + NADPH = 2-iminoacetate + 4-methylphenol + 5'-deoxyadenosine + L-methionine + NADP(+)
- ThiN, Thiamine pyrophosphokinase (COG1564; EC 2.7.6.2): OP10G_RS23675 (WP_025227950.1, 214 aa)
  thiamine + ATP = thiamine diphosphate + AMP + H(+)
Not found in this genome: ThiC (COG0422), ThiD (COG0351), ThiS (COG2104), ThiE (COG0352), ThiI (COG0301), ThiG (COG2022), ThiL (COG0611), ThiM (COG2145), ThiR (COG1992)
